# Vesicle trafficking > Golgi-ER retrograde trafficking > vesicle tethering > DSL1 tethering complex > component MIP1

Organism: Arabidopsis thaliana
Source: MapMan bin assignment (PLAZA 5.0)

Genes assigned to this bin (1):
- ATZW10 (centromere/kinetochore protein, putative (ZW10))

Identifier: 22.2.3.2.2
Parent bin: Vesicle trafficking > Golgi-ER retrograde trafficking > vesicle tethering > DSL1 tethering complex
